One subsystem of EMBL GEMs Paracoccus chinensis CGMCC 1 7655, a genome-scale metabolic model of Paracoccus chinensis CGMCC 1 7655: 136 reactions and 98 genes.
The model file names no subsystems; reactions are grouped by the subsystem or pathway that their identifiers have in BiGG, VMH, KEGG or MetaCyc, so a group may be only a fragment of its pathway.

reaction | equation | compartment | EC | gene rule | PMID
1,2 diacylglycerol transport via flipping (periplasm to cytoplasm, n-C12:0) | 1,2-Diacyl-sn-glycerol (didodecanoyl, n-C12:0) [periplasm] => 1,2-Diacyl-sn-glycerol (didodecanoyl, n-C12:0) [cytosol] | several | - | - | -
1,2 diacylglycerol transport via flipping (periplasm to cytoplasm, n-C14:0) | 1,2-Diacyl-sn-glycerol (ditetradecanoyl, n-C14:0) [periplasm] => 1,2-Diacyl-sn-glycerol (ditetradecanoyl, n-C14:0) [cytosol] | several | - | - | -
1,2 diacylglycerol transport via flipping (periplasm to cytoplasm, n-C14:1) | 1,2-Diacyl-sn-glycerol (ditetradec-7-enoyl, n-C14:1) [periplasm] => 1,2-Diacyl-sn-glycerol (ditetradec-7-enoyl, n-C14:1) [cytosol] | several | - | - | -
1,2 diacylglycerol transport via flipping (periplasm to cytoplasm, n-C16:0) | 1,2-Diacyl-sn-glycerol (dihexadecanoyl, n-C16:0) [periplasm] => 1,2-Diacyl-sn-glycerol (dihexadecanoyl, n-C16:0) [cytosol] | several | - | - | -
1,2 diacylglycerol transport via flipping (periplasm to cytoplasm, n-C16:1) | 1,2-Diacyl-sn-glycerol (dihexadec-9-enoyl, n-C16:1) [periplasm] => 1,2-Diacyl-sn-glycerol (dihexadec-9-enoyl, n-C16:1) [cytosol] | several | - | - | -
1,2 diacylglycerol transport via flipping (periplasm to cytoplasm, n-C18:0) | 1,2-Diacyl-sn-glycerol (dioctadecanoyl, n-C18:0) [periplasm] => 1,2-Diacyl-sn-glycerol (dioctadecanoyl, n-C18:0) [cytosol] | several | - | - | -
1,2 diacylglycerol transport via flipping (periplasm to cytoplasm, n-C18:1) | 1,2-Diacyl-sn-glycerol (dioctadec-11-enoyl, n-C18:1) [periplasm] => 1,2-Diacyl-sn-glycerol (dioctadec-11-enoyl, n-C18:1) [cytosol] | several | - | - | -
2-Acyl-sn-glycero-3-phosphoethanolamine (n-C12:0) transporter via facilitated diffusion (periplasm) | 2-Acyl-sn-glycero-3-phosphoethanolamine (n-C12:0) [periplasm] => 2-Acyl-sn-glycero-3-phosphoethanolamine (n-C12:0) [cytosol] | several | - | - | -
2-Acyl-sn-glycero-3-phosphoethanolamine (n-C14:0) transporter via facilitated diffusion (periplasm) | 2-Acyl-sn-glycero-3-phosphoethanolamine (n-C14:0) [periplasm] => 2-Acyl-sn-glycero-3-phosphoethanolamine (n-C14:0) [cytosol] | several | - | - | -
2-Acyl-sn-glycero-3-phosphoethanolamine (n-C16:0) transporter via facilitated diffusion (periplasm) | 2-Acyl-sn-glycero-3-phosphoethanolamine (n-C16:0) [periplasm] => 2-Acyl-sn-glycero-3-phosphoethanolamine (n-C16:0) [cytosol] | several | - | - | -
2-Acyl-sn-glycero-3-phosphoethanolamine (n-C18:0) transporter via facilitated diffusion (periplasm) | 2-Acyl-sn-glycero-3-phosphoethanolamine (n-C18:0) [periplasm] => 2-Acyl-sn-glycero-3-phosphoethanolamine (n-C18:0) [cytosol] | several | - | - | -
2-Acyl-sn-glycero-3-phosphoethanolamine (n-C18:1) transporter via facilitated diffusion (periplasm) | 2-Acyl-sn-glycero-3-phosphoethanolamine (n-C18:1) [periplasm] => 2-Acyl-sn-glycero-3-phosphoethanolamine (n-C18:1) [cytosol] | several | - | - | -
2-Acyl-sn-glycero-3-phosphoglycerol (n-C14:0) transporter via facilitated diffusion (periplasm) | 2-Acyl-sn-glycero-3-phosphoglycerol (n-C14:0) [periplasm] => 2-Acyl-sn-glycero-3-phosphoglycerol (n-C14:0) [cytosol] | several | - | - | -
2-Acyl-sn-glycero-3-phosphoglycerol (n-C14:1) transporter via facilitated diffusion (periplasm) | 2-Acyl-sn-glycero-3-phosphoglycerol (n-C14:1) [periplasm] => 2-Acyl-sn-glycero-3-phosphoglycerol (n-C14:1) [cytosol] | several | - | - | -
4 hydroxyphenylacetate transport in via proton symport periplasm | H+ [periplasm] + 4-Hydroxyphenylacetate [periplasm] => H+ [cytosol] + 4-Hydroxyphenylacetate [cytosol] | several | - | WP_090757463.1 | -
Na+/Acetate symport (periplasm) | Acetate [periplasm] + Sodium [periplasm] <=> Acetate [cytosol] + Sodium [cytosol] | several | - | WP_090753590.1 | -
Adenine transport via proton symport (reversible) (periplasm) | Adenine [periplasm] + H+ [periplasm] <=> Adenine [cytosol] + H+ [cytosol] | several | - | WP_090756257.1 | -
L-alanine transport via ABC system (periplasm) | ATP [cytosol] + H2O [cytosol] + L-Alanine [periplasm] => ADP [cytosol] + L-Alanine [cytosol] + H+ [cytosol] + Phosphate [cytosol] | several | - | WP_090754579.1 and WP_090754583.1 and WP_090754585.1 and WP_090754588.1 and WP_090754850.1 | -
D-alanyl-D-alanine (DalaDala) transport via ABC system (periplasm) | ATP [cytosol] + H2O [cytosol] + D-Alanyl-D-alanine [periplasm] => ADP [cytosol] + D-Alanyl-D-alanine [cytosol] + H+ [cytosol] + Phosphate [cytosol] | several | - | (WP_090753456.1 and WP_090753459.1 and WP_090753461.1 and WP_090753462.1 and WP_090753559.1) or (WP_090753456.1 and WP_090753459.1 and WP_090753462.1 and WP_090753559.1 and WP_090756777.1) | -
L-alanine transport in via sodium symport (periplasm) | L-Alanine [periplasm] + Sodium [periplasm] => L-Alanine [cytosol] + Sodium [cytosol] | several | - | WP_090751844.1 | -
Allantoin transport in via proton symport (periplasm) | Allantoin [periplasm] + H+ [periplasm] <=> Allantoin [cytosol] + H+ [cytosol] | several | - | WP_090752316.1 | -
Arsenite transporter via sodium antiport (periplasm) | Arsenite [cytosol] + Sodium [periplasm] => Sodium [cytosol] + Arsenite [periplasm] | several | - | WP_090757486.1 | -
L-aspartate transport via ABC system (periplasm) | ATP [cytosol] + H2O [cytosol] + L-Aspartate [periplasm] => ADP [cytosol] + L-Aspartate [cytosol] + H+ [cytosol] + Phosphate [cytosol] | several | 3.6.3.21 | WP_090751969.1 and WP_090751971.1 and WP_090751973.1 and WP_090751975.1 | -
Benzoate transport in via proton symport (periplasm) | H+ [periplasm] + Benzoate [periplasm] => H+ [cytosol] + Benzoate [cytosol] | several | - | WP_090757073.1 | -
L-Cysteinylglycine (Cys-Gly) transport via ABC system (periplasm) | ATP [cytosol] + H2O [cytosol] + Cys-Gly [periplasm] => ADP [cytosol] + Cys-Gly [cytosol] + H+ [cytosol] + Phosphate [cytosol] | several | - | (WP_090753456.1 and WP_090753459.1 and WP_090753461.1 and WP_090753462.1 and WP_090753559.1) or (WP_090753456.1 and WP_090753459.1 and WP_090753462.1 and WP_090753559.1 and WP_090756777.1) | -
Choline transport via ABC system (periplasm) | ATP [cytosol] + H2O [cytosol] + Choline [periplasm] => ADP [cytosol] + Choline [cytosol] + H+ [cytosol] + Phosphate [cytosol] | several | - | WP_090756692.1 and WP_090756694.1 and WP_090756696.1 and WP_090756752.1 | -
Choline transport via proton symport (periplasm) | Choline [periplasm] + H+ [periplasm] => Choline [cytosol] + H+ [cytosol] | several | - | WP_090756787.1 | -
CO2 transporter via diffusion (periplasm) | CO2 [periplasm] <=> CO2 [cytosol] | several | - | none (spontaneous) | -
L-carnitine transport via ABC system (periplasm) | ATP [cytosol] + H2O [cytosol] + L-Carnitine [periplasm] => ADP [cytosol] + L-Carnitine [cytosol] + H+ [cytosol] + Phosphate [cytosol] | several | - | WP_090756321.1 and WP_090756322.1 and WP_090756323.1 | -
L-carnitine outward transport (H+ antiport) | L-Carnitine [periplasm] + H+ [periplasm] <=> L-Carnitine [cytosol] + H+ [cytosol] | several | - | - | -
D-carnitine transport via ABC system (periplasm) | ATP [cytosol] + H2O [cytosol] + D-Carnitine [periplasm] => ADP [cytosol] + D-Carnitine [cytosol] + H+ [cytosol] + Phosphate [cytosol] | several | - | WP_090756321.1 and WP_090756322.1 and WP_090756323.1 | -
D-carnitine outward transport (H+ antiport) | D-Carnitine [periplasm] + H+ [periplasm] <=> D-Carnitine [cytosol] + H+ [cytosol] | several | - | - | -
Chromate transport via ABC system (periplasm) | ATP [cytosol] + H2O [cytosol] + Chromate [periplasm] => ADP [cytosol] + H+ [cytosol] + Phosphate [cytosol] + Chromate [cytosol] | several | - | WP_090753850.1 and WP_090756851.1 and WP_090756852.1 and WP_090756901.1 | -
Crotonobetaine transport via ABC system (periplasm) | ATP [cytosol] + H2O [cytosol] + Crotonobetaine [periplasm] => ADP [cytosol] + Crotonobetaine [cytosol] + H+ [cytosol] + Phosphate [cytosol] | several | - | WP_090756321.1 and WP_090756322.1 and WP_090756323.1 | -
Cronobetaine outward transport (H+ antiport) | Crotonobetaine [periplasm] + H+ [periplasm] <=> Crotonobetaine [cytosol] + H+ [cytosol] | several | - | - | -
D-alanine transport in via proton symport (periplasm) | D-Alanine [periplasm] + H+ [periplasm] => D-Alanine [cytosol] + H+ [cytosol] | several | - | - | -
D-lactate transport via proton symport (periplasm) | H+ [periplasm] + D-Lactate [periplasm] <=> H+ [cytosol] + D-Lactate [cytosol] | several | - | WP_090756813.1 | -
Ethanol reversible transport via diffusion (periplasm) | Ethanol [periplasm] <=> Ethanol [cytosol] | several | - | none (spontaneous) | -
Fatty-acid--CoA ligase (isobutanoate transport via vectoral Co-A coupling) | ATP [cytosol] + CoA [cytosol] + H+ [periplasm] + Isobutyrate [periplasm] => AMP [cytosol] + H+ [cytosol] + Diphosphate [cytosol] + Isobutyryl-CoA [cytosol] | several | - | WP_090756957.1 | -
Fatty-acid--CoA ligase (butanoate transport via vectoral Co-A coupling) | ATP [cytosol] + CoA [cytosol] + Butyrate (n-C4:0) [periplasm] + H+ [periplasm] => AMP [cytosol] + Butanoyl-CoA [cytosol] + H+ [cytosol] + Diphosphate [cytosol] | several | - | WP_090756957.1 | -
Iron (II) transport via ABC system (GTP) (periplasm) | GTP [cytosol] + H2O [cytosol] + Fe2+ [periplasm] => Fe2+ [cytosol] + GDP [cytosol] + H+ [cytosol] + Phosphate [cytosol] | several | - | WP_090755295.1 | -
Iron (III) transport via ABC system (GTP) (periplasm) | GTP [cytosol] + H2O [cytosol] + Fe3+ [periplasm] => Fe3+ [cytosol] + GDP [cytosol] + H+ [cytosol] + Phosphate [cytosol] | several | - | WP_090755295.1 | -
Enterochelin transport2 via ABC system periplasm | ATP [cytosol] + Enterochelin [cytosol] + H2O [cytosol] => ADP [cytosol] + H+ [cytosol] + Phosphate [cytosol] + Enterochelin [periplasm] | several | - | WP_090756826.1 | -
Enterochelin transport (secretion) | Enterochelin [cytosol] + H+ [periplasm] => H+ [cytosol] + Enterochelin [periplasm] | several | - | WP_090751956.1 | -
D-fructuronate transport via proton symport, reversible (periplasm) | D-Fructuronate [periplasm] + H+ [periplasm] <=> D-Fructuronate [cytosol] + H+ [cytosol] | several | - | - | -
Sn-glycerol-3-phosphocholine transport via ABC system (periplasm) | ATP [cytosol] + H2O [cytosol] + Sn-Glycero-3-phosphocholine [periplasm] => ADP [cytosol] + Sn-Glycero-3-phosphocholine [cytosol] + H+ [cytosol] + Phosphate [cytosol] | several | - | (WP_090752061.1 and WP_090756960.1 and WP_090756961.1 and WP_090756962.1) or (WP_090756960.1 and WP_090756961.1 and WP_090756962.1 and WP_090756963.1) | -
Sn-glycerol-3-phosphoethanolamine transport via ABC system (periplasm) | ATP [cytosol] + H2O [cytosol] + Sn-Glycero-3-phosphoethanolamine [periplasm] => ADP [cytosol] + Sn-Glycero-3-phosphoethanolamine [cytosol] + H+ [cytosol] + Phosphate [cytosol] | several | - | (WP_090752061.1 and WP_090756960.1 and WP_090756961.1 and WP_090756962.1) or (WP_090756960.1 and WP_090756961.1 and WP_090756962.1 and WP_090756963.1) | -
Sn-glycerol-3-phosphoglycerol transport via ABC system (periplasm) | ATP [cytosol] + H2O [cytosol] + Glycerophosphoglycerol [periplasm] => ADP [cytosol] + Glycerophosphoglycerol [cytosol] + H+ [cytosol] + Phosphate [cytosol] | several | - | (WP_090752061.1 and WP_090756960.1 and WP_090756961.1 and WP_090756962.1) or (WP_090756960.1 and WP_090756961.1 and WP_090756962.1 and WP_090756963.1) | -
D-galactose transport via ABC system (periplasm) | ATP [cytosol] + H2O [cytosol] + D-Galactose [periplasm] => ADP [cytosol] + D-Galactose [cytosol] + H+ [cytosol] + Phosphate [cytosol] | several | 3.6.3.17 | (WP_090756229.1 and WP_090756231.1 and WP_090756233.1 and WP_090756235.1) or (WP_090756229.1 and WP_090756231.1 and WP_090756235.1 and WP_090756846.1) | -
D-galacturonate transport via proton symport, reversible (periplasm) | D-Galacturonate [periplasm] + H+ [periplasm] <=> D-Galacturonate [cytosol] + H+ [cytosol] | several | - | - | -
D-glucose transport via ABC system (periplasm) | ATP [cytosol] + H2O [cytosol] + D-Glucose [periplasm] => ADP [cytosol] + D-Glucose [cytosol] + H+ [cytosol] + Phosphate [cytosol] | several | 3.6.3.17 | WP_090752590.1 and WP_090752592.1 and WP_090752595.1 and WP_090753028.1 | -
D-gluconate transport via proton symport, reversible (periplasm) | D-Gluconate [periplasm] + H+ [periplasm] <=> D-Gluconate [cytosol] + H+ [cytosol] | several | - | - | -
D-glucuronate transport via proton symport, reversible (periplasm) | D-Glucuronate [periplasm] + H+ [periplasm] <=> D-Glucuronate [cytosol] + H+ [cytosol] | several | - | - | -
L-glutamate transport via ABC system (periplasm) | ATP [cytosol] + H2O [cytosol] + L-Glutamate [periplasm] => ADP [cytosol] + L-Glutamate [cytosol] + H+ [cytosol] + Phosphate [cytosol] | several | 3.6.3.21 | WP_090751969.1 and WP_090751971.1 and WP_090751973.1 and WP_090751975.1 | -
Glycine betaine transport via ABC system (periplasm) | ATP [cytosol] + H2O [cytosol] + Glycine betaine [periplasm] => ADP [cytosol] + Glycine betaine [cytosol] + H+ [cytosol] + Phosphate [cytosol] | several | - | (WP_090754429.1 and WP_090754431.1 and WP_090754433.1) or (WP_090756692.1 and WP_090756694.1 and WP_090756696.1 and WP_090756752.1) | -
Sn-Glycerol 2-phosphate transport via ABC system (periplasm) | ATP [cytosol] + H2O [cytosol] + Glycerol 2-phosphate [periplasm] => ADP [cytosol] + Glycerol 2-phosphate [cytosol] + H+ [cytosol] + Phosphate [cytosol] | several | - | WP_090756960.1 and WP_090756961.1 and WP_090756962.1 and WP_090756963.1 | -
Sn-Glycerol 3-phosphate transport via ABC system (periplasm) | ATP [cytosol] + H2O [cytosol] + Glycerol 3-phosphate [periplasm] => ADP [cytosol] + Glycerol 3-phosphate [cytosol] + H+ [cytosol] + Phosphate [cytosol] | several | 3.6.3.20 | (WP_090752061.1 and WP_090756960.1 and WP_090756961.1 and WP_090756962.1) or (WP_090756960.1 and WP_090756961.1 and WP_090756962.1 and WP_090756963.1) | -
Glycolate transport via proton symport, reversible (periplasm) | Glycolate [periplasm] + H+ [periplasm] <=> Glycolate [cytosol] + H+ [cytosol] | several | - | WP_090756813.1 | -
Glycolate transport via sodium symport (periplasm) | Glycolate [periplasm] + Sodium [periplasm] => Glycolate [cytosol] + Sodium [cytosol] | several | - | WP_090753590.1 | -
Glycerol transport via channel (periplasm) | Glycerol [cytosol] <=> Glycerol [periplasm] | several | - | none (spontaneous) | -
Glycine transport in via sodium symport (periplasm) | Glycine [periplasm] + Sodium [periplasm] => Glycine [cytosol] + Sodium [cytosol] | several | - | WP_090751844.1 | -
Reduced glutathione via ABC system (periplasm) | ATP [cytosol] + H2O [cytosol] + Reduced glutathione [periplasm] => ADP [cytosol] + Reduced glutathione [cytosol] + H+ [cytosol] + Phosphate [cytosol] | several | - | (WP_090753162.1 and WP_090753167.1 and WP_090753565.1 and WP_090756778.1) or (WP_090753162.1 and WP_090753167.1 and WP_090753565.1 and WP_090756978.1) or (WP_090753167.1 and WP_090753565.1 and WP_090756776.1 and WP_090756978.1) | -
Guanine transport via diffusion (periplasm) | Guanine [periplasm] <=> Guanine [cytosol] | several | - | - | -
H2O transport via diffusion (periplasm) | H2O [periplasm] <=> H2O [cytosol] | several | - | none (spontaneous) | -
Hydrogen transport diffusion (periplasm) | H2 [periplasm] <=> H2 [cytosol] | several | - | none (spontaneous) | -
3-hydroxycinnamic acid transport via proton symport, reversible (periplasm) | 3-hydroxycinnamic acid [periplasm] + H+ [periplasm] <=> 3-hydroxycinnamic acid [cytosol] + H+ [cytosol] | several | - | WP_090757073.1 | -
Hexanoate transport via proton symport, reversible (periplasm) | H+ [periplasm] + Hexanoate (n-C6:0) [periplasm] <=> H+ [cytosol] + Hexanoate (n-C6:0) [cytosol] | several | - | - | -
L-histidine transport via ABC system (periplasm) | ATP [cytosol] + H2O [cytosol] + L-Histidine [periplasm] => ADP [cytosol] + H+ [cytosol] + L-Histidine [cytosol] + Phosphate [cytosol] | several | 3.6.3.21 | (WP_090754326.1 and WP_090756768.1) or (WP_090751969.1 and WP_090751971.1 and WP_090751973.1 and WP_090751975.1) or (WP_090754579.1 and WP_090754583.1 and WP_090754585.1 and WP_090754588.1 and WP_090754850.1) | -
L-histidine reversible transport via proton symport (periplasm) | H+ [periplasm] + L-Histidine [periplasm] <=> H+ [cytosol] + L-Histidine [cytosol] | several | - | - | -
3-(3-hydroxyphenyl)propionate transport via proton symport, reversible (periplasm) | 3-(3-hydroxy-phenyl)propionate [periplasm] + H+ [periplasm] <=> 3-(3-hydroxy-phenyl)propionate [cytosol] + H+ [cytosol] | several | - | WP_090757073.1 | -
Hypoxanthine transport (periplasm) | Hypoxanthine [periplasm] <=> Hypoxanthine [cytosol] | several | - | - | -
L-isoleucine transport via ABC system (periplasm) | ATP [cytosol] + H2O [cytosol] + L-Isoleucine [periplasm] => ADP [cytosol] + H+ [cytosol] + L-Isoleucine [cytosol] + Phosphate [cytosol] | several | - | WP_090751969.1 and WP_090751971.1 and WP_090751973.1 and WP_090751975.1 | -
KDO(2)-lipid IV A transport via ABC system (periplasm) | ATP [cytosol] + H2O [cytosol] + KDO(2)-lipid IV(A) [cytosol] => ADP [cytosol] + H+ [cytosol] + Phosphate [cytosol] + KDO(2)-lipid IV(A) [periplasm] | several | - | WP_090751436.1 | -
L-leucine transport via ABC system (periplasm) | ATP [cytosol] + H2O [cytosol] + L-Leucine [periplasm] => ADP [cytosol] + H+ [cytosol] + L-Leucine [cytosol] + Phosphate [cytosol] | several | - | (WP_090751969.1 and WP_090751971.1 and WP_090751973.1 and WP_090751975.1) or (WP_090753948.1 and WP_090753952.1 and WP_090754850.1 and WP_090757085.1) or (WP_090754579.1 and WP_090754583.1 and WP_090754585.1 and WP_090754588.1 and WP_090754850.1) | -
L-lactate reversible transport via proton symport (periplasm) | H+ [periplasm] + L-Lactate [periplasm] <=> H+ [cytosol] + L-Lactate [cytosol] | several | - | WP_090756813.1 | -
Methanol reversible transport via diffusion (periplasm) | Methanol [periplasm] <=> Methanol [cytosol] | several | - | none (spontaneous) | -
L-methionine transport via ABC system (periplasm) | ATP [cytosol] + H2O [cytosol] + L-Methionine [periplasm] => ADP [cytosol] + H+ [cytosol] + L-Methionine [cytosol] + Phosphate [cytosol] | several | - | (WP_090756674.1 and WP_090756676.1) or (WP_090756672.1 and WP_090756674.1 and WP_090756676.1) or (WP_090751969.1 and WP_090751971.1 and WP_090751973.1 and WP_090751975.1) | -
Methanesulfonate transport via ABC system (periplasm) | ATP [cytosol] + H2O [cytosol] + Methanesulfonate [periplasm] => ADP [cytosol] + H+ [cytosol] + Methanesulfonate [cytosol] + Phosphate [cytosol] | several | - | WP_090753744.1 and WP_090757285.1 and WP_090757286.1 | -
Oxalate:Formate antiporter (periplasm) | Formate [cytosol] + Oxalate [periplasm] <=> Oxalate [cytosol] + Formate [periplasm] | several | - | - | -
Phosphatidate transport via ABC system (n-C12:0, periplasm) | ATP [cytosol] + H2O [cytosol] + 1,2-didodecanoyl-sn-glycerol 3-phosphate [cytosol] => ADP [cytosol] + H+ [cytosol] + Phosphate [cytosol] + 1,2-didodecanoyl-sn-glycerol 3-phosphate [periplasm] | several | - | WP_090751436.1 | -
Phosphatidate transport via ABC system (n-C14:0, periplasm) | ATP [cytosol] + H2O [cytosol] + 1,2-ditetradecanoyl-sn-glycerol 3-phosphate [cytosol] => ADP [cytosol] + H+ [cytosol] + Phosphate [cytosol] + 1,2-ditetradecanoyl-sn-glycerol 3-phosphate [periplasm] | several | - | WP_090751436.1 | -
Phosphatidate transport via ABC system (n-C14:1, periplasm) | ATP [cytosol] + H2O [cytosol] + 1,2-ditetradec-7-enoyl-sn-glycerol 3-phosphate [cytosol] => ADP [cytosol] + H+ [cytosol] + Phosphate [cytosol] + 1,2-ditetradec-7-enoyl-sn-glycerol 3-phosphate [periplasm] | several | - | WP_090751436.1 | -
Phosphatidate transport via ABC system (n-C16:0, periplasm) | ATP [cytosol] + H2O [cytosol] + 1,2-dihexadecanoyl-sn-glycerol 3-phosphate [cytosol] => ADP [cytosol] + H+ [cytosol] + Phosphate [cytosol] + 1,2-dihexadecanoyl-sn-glycerol 3-phosphate [periplasm] | several | - | WP_090751436.1 | -
Phosphatidate transport via ABC system (n-C16:1, periplasm) | ATP [cytosol] + H2O [cytosol] + 1,2-dihexadec-9-enoyl-sn-glycerol 3-phosphate [cytosol] => ADP [cytosol] + H+ [cytosol] + Phosphate [cytosol] + 1,2-dihexadec-9-enoyl-sn-glycerol 3-phosphate [periplasm] | several | - | WP_090751436.1 | -
Phosphatidate transport via ABC system (n-C18:0, periplasm) | ATP [cytosol] + H2O [cytosol] + 1,2-dioctadecanoyl-sn-glycerol 3-phosphate [cytosol] => ADP [cytosol] + H+ [cytosol] + Phosphate [cytosol] + 1,2-dioctadecanoyl-sn-glycerol 3-phosphate [periplasm] | several | - | WP_090751436.1 | -
Phosphatidate transport via ABC system (n-C18:1, periplasm) | ATP [cytosol] + H2O [cytosol] + 1,2-dioctadec-11-enoyl-sn-glycerol 3-phosphate [cytosol] => ADP [cytosol] + H+ [cytosol] + Phosphate [cytosol] + 1,2-dioctadec-11-enoyl-sn-glycerol 3-phosphate [periplasm] | several | - | WP_090751436.1 | -
Phenylacetic acid transport via sodium symport MSF | Sodium [periplasm] + Phenylacetic acid [periplasm] <=> Sodium [cytosol] + Phenylacetic acid [cytosol] | several | - | WP_090753590.1 | -
Phosphatidylethanolamine transport via ABC system (n-C12:0, periplasm) | ATP [cytosol] + H2O [cytosol] + Phosphatidylethanolamine (didodecanoyl, n-C12:0) [cytosol] => ADP [cytosol] + H+ [cytosol] + Phosphate [cytosol] + Phosphatidylethanolamine (didodecanoyl, n-C12:0) [periplasm] | several | - | WP_090751436.1 or WP_090753113.1 | -
Phosphatidylethanolamine transport via ABC system (n-C14:0, periplasm) | ATP [cytosol] + H2O [cytosol] + Phosphatidylethanolamine (ditetradecanoyl, n-C14:0) [cytosol] => ADP [cytosol] + H+ [cytosol] + Phosphate [cytosol] + Phosphatidylethanolamine (ditetradecanoyl, n-C14:0) [periplasm] | several | - | WP_090751436.1 | -
Phosphatidylethanolamine transport via ABC system (n-C14:1, periplasm) | ATP [cytosol] + H2O [cytosol] + Phosphatidylethanolamine (ditetradec-7-enoyl, n-C14:1) [cytosol] => ADP [cytosol] + H+ [cytosol] + Phosphate [cytosol] + Phosphatidylethanolamine (ditetradec-7-enoyl, n-C14:1) [periplasm] | several | - | WP_090751436.1 | -
Phosphatidylethanolamine transport via ABC system (n-C16:0, periplasm) | ATP [cytosol] + H2O [cytosol] + Phosphatidylethanolamine (dihexadecanoyl, n-C16:0) [cytosol] => ADP [cytosol] + H+ [cytosol] + Phosphate [cytosol] + Phosphatidylethanolamine (dihexadecanoyl, n-C16:0) [periplasm] | several | - | WP_090751436.1 or WP_090753113.1 | -
Phosphatidylethanolamine transport via ABC system (n-C16:1, periplasm) | ATP [cytosol] + H2O [cytosol] + Phosphatidylethanolamine (dihexadec-9enoyl, n-C16:1) [cytosol] => ADP [cytosol] + H+ [cytosol] + Phosphate [cytosol] + Phosphatidylethanolamine (dihexadec-9enoyl, n-C16:1) [periplasm] | several | - | WP_090751436.1 or WP_090753113.1 | -
Phosphatidylethanolamine transport via ABC system (n-C18:0, periplasm) | ATP [cytosol] + H2O [cytosol] + Phosphatidylethanolamine (dioctadecanoyl, n-C18:0) [cytosol] => ADP [cytosol] + H+ [cytosol] + Phosphate [cytosol] + Phosphatidylethanolamine (dioctadecanoyl, n-C18:0) [periplasm] | several | - | WP_090751436.1 or WP_090753113.1 | -
Phosphatidylethanolamine transport via ABC system (n-C18:1, periplasm) | ATP [cytosol] + H2O [cytosol] + Phosphatidylethanolamine (dioctadec-11-enoyl, n-C18:1) [cytosol] => ADP [cytosol] + H+ [cytosol] + Phosphate [cytosol] + Phosphatidylethanolamine (dioctadec-11-enoyl, n-C18:1) [periplasm] | several | - | WP_090751436.1 or WP_090753113.1 | -
Phosphatidylglycerol transport via ABC system (n-C12:0, periplasm) | ATP [cytosol] + H2O [cytosol] + Phosphatidylglycerol (didodecanoyl, n-C12:0) [cytosol] => ADP [cytosol] + H+ [cytosol] + Phosphate [cytosol] + Phosphatidylglycerol (didodecanoyl, n-C12:0) [periplasm] | several | - | WP_090751436.1 | -
Phosphatidylglycerol transport via ABC system (n-C14:0, periplasm) | ATP [cytosol] + H2O [cytosol] + Phosphatidylglycerol (ditetradecanoyl, n-C14:0) [cytosol] => ADP [cytosol] + H+ [cytosol] + Phosphate [cytosol] + Phosphatidylglycerol (ditetradecanoyl, n-C14:0) [periplasm] | several | - | WP_090751436.1 | -
Phosphatidylglycerol transport via ABC system (n-C14:1, periplasm) | ATP [cytosol] + H2O [cytosol] + Phosphatidylglycerol (ditetradec-7-enoyl, n-C14:1) [cytosol] => ADP [cytosol] + H+ [cytosol] + Phosphate [cytosol] + Phosphatidylglycerol (ditetradec-7-enoyl, n-C14:1) [periplasm] | several | - | WP_090751436.1 | -
Phosphatidylglycerol transport via ABC system (n-C16:0, periplasm) | ATP [cytosol] + H2O [cytosol] + Phosphatidylglycerol (dihexadecanoyl, n-C16:0) [cytosol] => ADP [cytosol] + H+ [cytosol] + Phosphate [cytosol] + Phosphatidylglycerol (dihexadecanoyl, n-C16:0) [periplasm] | several | - | WP_090751436.1 | -
Phosphatidylglycerol transport via ABC system (n-C16:1, periplasm) | ATP [cytosol] + H2O [cytosol] + Phosphatidylglycerol (dihexadec-9-enoyl, n-C16:1) [cytosol] => ADP [cytosol] + H+ [cytosol] + Phosphate [cytosol] + Phosphatidylglycerol (dihexadec-9-enoyl, n-C16:1) [periplasm] | several | - | WP_090751436.1 | -
Phosphatidylglycerol transport via ABC system (n-C18:0, periplasm) | ATP [cytosol] + H2O [cytosol] + Phosphatidylglycerol (dioctadecanoyl, n-C18:0) [cytosol] => ADP [cytosol] + H+ [cytosol] + Phosphate [cytosol] + Phosphatidylglycerol (dioctadecanoyl, n-C18:0) [periplasm] | several | - | WP_090751436.1 | -
Phosphatidylglycerol transport via ABC system (n-C18:1, periplasm) | ATP [cytosol] + H2O [cytosol] + Phosphatidylglycerol (dioctadec-11-enoyl, n-C18:1) [cytosol] => ADP [cytosol] + H+ [cytosol] + Phosphate [cytosol] + Phosphatidylglycerol (dioctadec-11-enoyl, n-C18:1) [periplasm] | several | - | WP_090751436.1 | -
Phosphatidylglycerophosphate transport via ABC system (n-C12:0, periplasm) | ATP [cytosol] + H2O [cytosol] + Phosphatidylglycerophosphate (didodecanoyl, n-C12:0) [cytosol] => ADP [cytosol] + H+ [cytosol] + Phosphate [cytosol] + Phosphatidylglycerophosphate (didodecanoyl, n-C12:0) [periplasm] | several | - | WP_090751436.1 or WP_090753113.1 | -
Phosphatidylglycerophosphate transport via ABC system (n-C14:0, periplasm) | ATP [cytosol] + H2O [cytosol] + Phosphatidylglycerophosphate (ditetradecanoyl, n-C14:0) [cytosol] => ADP [cytosol] + H+ [cytosol] + Phosphate [cytosol] + Phosphatidylglycerophosphate (ditetradecanoyl, n-C14:0) [periplasm] | several | - | WP_090751436.1 | -
Phosphatidylglycerophosphate transport via ABC system (n-C14:1, periplasm) | ATP [cytosol] + H2O [cytosol] + Phosphatidylglycerophosphate (ditetradec-7-enoyl, n-C14:1) [cytosol] => ADP [cytosol] + H+ [cytosol] + Phosphate [cytosol] + Phosphatidylglycerophosphate (ditetradec-7-enoyl, n-C14:1) [periplasm] | several | - | WP_090751436.1 | -
Phosphatidylglycerophosphate transport via ABC system (n-C16:0, periplasm) | ATP [cytosol] + H2O [cytosol] + Phosphatidylglycerophosphate (dihexadecanoyl, n-C16:0) [cytosol] => ADP [cytosol] + H+ [cytosol] + Phosphate [cytosol] + Phosphatidylglycerophosphate (dihexadecanoyl, n-C16:0) [periplasm] | several | - | WP_090751436.1 or WP_090753113.1 | -
Phosphatidylglycerophosphate transport via ABC system (n-C16:1, periplasm) | ATP [cytosol] + H2O [cytosol] + Phosphatidylglycerophosphate (dihexadec-9-enoyl, n-C16:1) [cytosol] => ADP [cytosol] + H+ [cytosol] + Phosphate [cytosol] + Phosphatidylglycerophosphate (dihexadec-9-enoyl, n-C16:1) [periplasm] | several | - | WP_090751436.1 or WP_090753113.1 | -
Phosphatidylglycerophosphate transport via ABC system (n-C18:0, periplasm) | ATP [cytosol] + H2O [cytosol] + Phosphatidylglycerophosphate (dioctadecanoyl, n-C18:0) [cytosol] => ADP [cytosol] + H+ [cytosol] + Phosphate [cytosol] + Phosphatidylglycerophosphate (dioctadecanoyl, n-C18:0) [periplasm] | several | - | WP_090751436.1 or WP_090753113.1 | -
Phosphatidylglycerophosphate transport via ABC system (n-C18:1, periplasm) | ATP [cytosol] + H2O [cytosol] + Phosphatidylglycerophosphate (dioctadec-11-enoyl, n-C18:1) [cytosol] => ADP [cytosol] + H+ [cytosol] + Phosphate [cytosol] + Phosphatidylglycerophosphate (dioctadec-11-enoyl, n-C18:1) [periplasm] | several | - | WP_090751436.1 or WP_090753113.1 | -
Na+/Propionate symporter (periplasm) | Sodium [periplasm] + Propionate (n-C3:0) [periplasm] => Sodium [cytosol] + Propionate (n-C3:0) [cytosol] | several | - | - | -
L-proline transport via ABC system (periplasm) | ATP [cytosol] + H2O [cytosol] + L-Proline [periplasm] => ADP [cytosol] + H+ [cytosol] + Phosphate [cytosol] + L-Proline [cytosol] | several | - | (WP_090754429.1 and WP_090754431.1 and WP_090754433.1) or (WP_090756321.1 and WP_090756322.1 and WP_090756323.1) or (WP_090751969.1 and WP_090751971.1 and WP_090751973.1 and WP_090751975.1) or (WP_090754579.1 and WP_090754583.1 and WP_090754585.1 and WP_090754588.1 and WP_090754850.1) | -
L-Prolinylglycine (Pro-Gly) transport via ABC system (periplasm) | ATP [cytosol] + H2O [cytosol] + L-Prolinylglycine [periplasm] => ADP [cytosol] + H+ [cytosol] + Phosphate [cytosol] + L-Prolinylglycine [cytosol] | several | - | (WP_090753456.1 and WP_090753459.1 and WP_090753461.1 and WP_090753462.1 and WP_090753559.1) or (WP_090753456.1 and WP_090753459.1 and WP_090753462.1 and WP_090753559.1 and WP_090756777.1) | -
Putrescine transport via ABC system (periplasm) | ATP [cytosol] + H2O [cytosol] + Putrescine [periplasm] => ADP [cytosol] + H+ [cytosol] + Phosphate [cytosol] + Putrescine [cytosol] | several | 3.6.3.31 | WP_090756883.1 or (WP_090755275.1 and WP_090755277.1 and WP_090755283.1 and WP_090755285.1) | -
Pyruvate reversible transport via proton symport (periplasm) | H+ [periplasm] + Pyruvate [periplasm] <=> H+ [cytosol] + Pyruvate [cytosol] | several | - | - | -
D-ribose transport via ABC system (periplasm) | ATP [cytosol] + H2O [cytosol] + D-Ribose [periplasm] => ADP [cytosol] + H+ [cytosol] + Phosphate [cytosol] + D-Ribose [cytosol] | several | 3.6.3.17 | (WP_090756231.1 and WP_090756233.1 and WP_090756235.1) or (WP_090756229.1 and WP_090756231.1 and WP_090756233.1 and WP_090756235.1) or (WP_090756229.1 and WP_090756231.1 and WP_090756235.1 and WP_090756846.1) | -
Salmochelin S4 transport via ABC system periplasm | ATP [cytosol] + H2O [cytosol] + Salmochelin-S4 [cytosol] => ADP [cytosol] + H+ [cytosol] + Phosphate [cytosol] + Salmochelin-S4 [periplasm] | several | - | WP_090756826.1 | -
Sulfite transport via ABC system (periplasm) | ATP [cytosol] + H2O [cytosol] + Sulfite [periplasm] => ADP [cytosol] + H+ [cytosol] + Phosphate [cytosol] + Sulfite [cytosol] | several | - | WP_090753850.1 and WP_090756851.1 and WP_090756852.1 and WP_090756901.1 | -
Spermidine transport via ABC system (periplasm) | ATP [cytosol] + H2O [cytosol] + Spermidine [periplasm] => ADP [cytosol] + H+ [cytosol] + Phosphate [cytosol] + Spermidine [cytosol] | several | 3.6.3.31 | WP_090755275.1 and WP_090755277.1 and WP_090755283.1 and WP_090755285.1 | -
Taurine transport via ABC system (periplasm) | ATP [cytosol] + H2O [cytosol] + Taurine [periplasm] => ADP [cytosol] + H+ [cytosol] + Phosphate [cytosol] + Taurine [cytosol] | several | 3.6.3.36 | WP_090753744.1 and WP_090757285.1 and WP_090757286.1 | -
L-threonine efflux transport via proton antiport (periplasm) | L-Threonine [cytosol] + H+ [periplasm] => H+ [cytosol] + L-Threonine [periplasm] | several | - | WP_090751412.1 or WP_090755948.1 | -
Toluene transport via diffusion | Toluene [periplasm] <=> Toluene [cytosol] | several | - | - | -
UHBZ1t LPAREN pp RPAREN | H+ [periplasm] + 4-Hydroxybenzoate [periplasm] <=> 4-Hydroxybenzoate [cytosol] + H+ [cytosol] | several | - | - | -
Uracil transport in via proton symport (periplasm) | H+ [periplasm] + Uracil [periplasm] => H+ [cytosol] + Uracil [cytosol] | several | - | WP_090756669.1 | -
Urea transport via facilitate diffusion (periplasm) | Urea [periplasm] <=> Urea [cytosol] | several | - | - | -
L-valine transport via ABC system (periplasm) | ATP [cytosol] + H2O [cytosol] + L-Valine [periplasm] => ADP [cytosol] + H+ [cytosol] + Phosphate [cytosol] + L-Valine [cytosol] | several | - | WP_090751969.1 and WP_090751971.1 and WP_090751973.1 and WP_090751975.1 | -
L-arginine transport via ABC system (periplasm) | ATP [cytosol] + H2O [cytosol] + L-Arginine [periplasm] => ADP [cytosol] + L-Arginine [cytosol] + H+ [cytosol] + Phosphate [cytosol] | several | 3.6.3.21 | (WP_090754326.1 and WP_090756768.1) or (WP_090751969.1 and WP_090751971.1 and WP_090751973.1 and WP_090751975.1) | -
L-arginine transport out via proton antiport (cytoplasm to periplasm) | L-Arginine [cytosol] + H+ [periplasm] => H+ [cytosol] + L-Arginine [periplasm] | several | - | WP_090754427.1 | -
Arsenate reversible transport via symport (periplasm) | H+ [periplasm] + Arsenate [periplasm] <=> Arsenate [cytosol] + H+ [cytosol] | several | - | - | -
Arsenate transporter via sodium antiport (periplasm) | Arsenate [cytosol] + Sodium [periplasm] => Sodium [cytosol] + Arsenate [periplasm] | several | - | WP_090757486.1 | -
L-cysteine uptake via ABC system (periplasm) | ATP [cytosol] + H2O [cytosol] + L-Cysteine [periplasm] => ADP [cytosol] + L-Cysteine [cytosol] + H+ [cytosol] + Phosphate [cytosol] | several | 3.6.3.21 | WP_090756628.1 and WP_090756631.1 and WP_090756746.1 | -
L-cysteine export via facilitated transport | L-Cysteine [cytosol] => L-Cysteine [periplasm] | several | - | WP_090751439.1 | -
D-arabinose transport via proton symport (periplasm) | H+ [periplasm] + D Arabinose [periplasm] => H+ [cytosol] + D Arabinose [cytosol] | several | - | WP_090752394.1 | -
D-arabinose transport via proton antiport (periplasm) | H+ [periplasm] + D Arabinose [cytosol] => H+ [cytosol] + D Arabinose [periplasm] | several | - | WP_090756848.1 | -
Indole transport via proton symport, irreversible (periplasm) | H+ [cytosol] + Indole [cytosol] => H+ [periplasm] + Indole [periplasm] | several | - | WP_090753544.1 or (WP_090753543.1 and WP_090753544.1) or (WP_090751428.1 and WP_090753543.1 and WP_090753544.1) | -
Indole transport via proton symport, reversible (periplasm) | H+ [periplasm] + Indole [periplasm] <=> H+ [cytosol] + Indole [cytosol] | several | - | - | -
L-lysine transport via ABC system (periplasm) | ATP [cytosol] + H2O [cytosol] + L-Lysine [periplasm] => ADP [cytosol] + H+ [cytosol] + L-Lysine [cytosol] + Phosphate [cytosol] | several | 3.6.3.21 | (WP_090754326.1 and WP_090756768.1) or (WP_090754330.1 and WP_090754332.1 and WP_090754728.1 and WP_090754731.1) | -
L-lysine transport out via proton antiport (cytoplasm to periplasm) | L-Lysine [cytosol] + H+ [periplasm] => H+ [cytosol] + L-Lysine [periplasm] | several | - | WP_090754427.1 or WP_090756548.1 | -

Genes: WP_090757463.1, WP_090753590.1, WP_090756257.1, WP_090754579.1, WP_090754583.1, WP_090754585.1, WP_090754588.1, WP_090754850.1, WP_090753456.1, WP_090753459.1, WP_090753461.1, WP_090753462.1, WP_090753559.1, WP_090756777.1, WP_090751844.1, WP_090752316.1, WP_090754326.1, WP_090756768.1, WP_090751969.1, WP_090751971.1, WP_090751973.1, WP_090751975.1, WP_090754427.1, WP_090757486.1, WP_090757073.1, WP_090756692.1, WP_090756694.1, WP_090756696.1, WP_090756752.1, WP_090756787.1, WP_090756321.1, WP_090756322.1, WP_090756323.1, WP_090753850.1, WP_090756851.1, WP_090756852.1, WP_090756901.1, WP_090756628.1, WP_090756631.1, WP_090756746.1, WP_090751439.1, WP_090752394.1, WP_090756848.1, WP_090756813.1, WP_090756957.1, WP_090755295.1, WP_090756826.1, WP_090751956.1, WP_090752061.1, WP_090756960.1, WP_090756961.1, WP_090756962.1, WP_090756963.1, WP_090756229.1, WP_090756231.1, WP_090756233.1, WP_090756235.1, WP_090756846.1, WP_090752590.1, WP_090752592.1, WP_090752595.1, WP_090753028.1, WP_090754429.1, WP_090754431.1, WP_090754433.1, WP_090753162.1, WP_090753167.1, WP_090753565.1, WP_090756778.1, WP_090756978.1, WP_090756776.1, WP_090753544.1, WP_090753543.1, WP_090751428.1, WP_090751436.1, WP_090753948.1, WP_090753952.1, WP_090757085.1, WP_090754330.1, WP_090754332.1, WP_090754728.1, WP_090754731.1, WP_090756548.1, WP_090756674.1, WP_090756676.1, WP_090756672.1, WP_090753744.1, WP_090757285.1, WP_090757286.1, WP_090753113.1, WP_090756883.1, WP_090755275.1, WP_090755277.1, WP_090755283.1, WP_090755285.1, WP_090751412.1, WP_090755948.1, WP_090756669.1

Subsystem: Transport, Inner Membrane